One subsystem of KBase model GCF_001185205.1, a genome-scale metabolic model of Devosia sp. H5989: 10 reactions.
The model file names no subsystems; reactions are grouped by the subsystem or pathway that their identifiers have in BiGG, VMH, KEGG or MetaCyc, so a group may be only a fragment of its pathway.

1. LPS heptose kinase I (LPS core synthesis)
   ATP + heptosyl-heptosyl-kdo2-lipidA -> ADP + 4 H+ + phospho-heptosyl-heptosyl-kdo2-lipidA  (cytosol)

2. heptosyltransferase III (LPS core synthesis)
   ADP-L-glycero-D-manno-heptose + phospho-heptosyl-heptosyl-kdo2-lipidA -> ADP + heptosyl-phospho-heptosyl-heptosyl-kdo2-lipidA  (cytosol)

3. LPS heptose kinase II (LPS core synthesis)
   ATP + heptosyl-phospho-heptosyl-heptosyl-kdo2-lipidA -> ADP + H+ + phospho-heptosyl-phospho-heptosyl-heptosyl-kdo2-lipidA  (cytosol)

4. 3-deoxy-D-manno-octulosonic acid transferase III (LPS core biosynthesis)
   CMP-KDO + phospho-heptosyl-phospho-heptosyl-heptosyl-kdo2-lipidA -> CMP + H+ + kdo-phospho-heptosyl-phospho-heptosyl-heptosyl-kdo2-lipidA  (cytosol)

5. rhamnosyltransferase I (LPS core biosynthesis)
   4 H+ + dTDP-rhamnose + kdo-phospho-heptosyl-phospho-heptosyl-heptosyl-kdo2-lipidA -> dTDP + inner core oligosaccharide lipid A  (cytosol)

6. glucosyltransferase I (LPS core synthesis)
   UDP-glucose + inner core oligosaccharide lipid A -> UDP + 4 H+ + glucosyl-inner core oligosaccharide lipid A  (cytosol)

7. galactosyltransferase I (LPS core synthesis)
   UDP-glucose + glucosyl-inner core oligosaccharide lipid A -> UDP + galactosyl-glucosyl-inner core oligosaccharide lipid A  (cytosol)

8. glucosyltransferase II (LPS core synthesis)
   UDP-glucose + galactosyl-glucosyl-inner core oligosaccharide lipid A -> UDP + glucosyl-galactosyl-glucosyl-inner core oligosaccharide lipid A  (cytosol)

9. glucosyltransferase III (LPS core synthesis)
   UDP-glucose + glucosyl-galactosyl-glucosyl-inner core oligosaccharide lipid A -> UDP + glucosyl-glucosyl-galactosyl-glucosyl-inner core oligosaccharide lipid A  (cytosol)

10. heptosyltransferase IV (LPS core synthesis)
   ADP-L-glycero-D-manno-heptose + glucosyl-glucosyl-galactosyl-glucosyl-inner core oligosaccharide lipid A -> ADP + core oligosaccharide lipid A  (cytosol)

Subsystem: Lipopolysaccharide Biosynthesis / Recycling